One subsystem of EMBL GEMs Prevotellamassilia timonensis Marseille P2831, a genome-scale metabolic model of Prevotellamassilia timonensis Marseille P2831: 11 reactions and 9 genes.
The model file names no subsystems; reactions are grouped by the subsystem or pathway that their identifiers have in BiGG, VMH, KEGG or MetaCyc, so a group may be only a fragment of its pathway.

- L-Aspartate + ATP <-> 4-Phospho-L-aspartate + ADP in the cytosol. Aspartate kinase (EC 2.7.2.4), encoded by thrA [WP_071122265_1] or BQ5453_RS11530 [WP_071123313_1].
- L-Aspartate 4-semialdehyde + NADP+ + Phosphate <-> 4-Phospho-L-aspartate + H+ + NADPH in the cytosol. Aspartate-semialdehyde dehydrogenase (EC 1.2.1.11), encoded by BQ5453_RS05225 [WP_071122403_1].
- L-Allo-threonine + NADP+ <-> L-2-Amino-3-oxobutanoate + H+ + NADPH in the cytosol. L-allo-threonine dehydrogenase (EC 1.1.1.381), no gene assigned.
- L-Homoserine + NADP+ <-> L-Aspartate 4-semialdehyde + H+ + NADPH in the cytosol. Homoserine dehydrogenase (NADPH) (EC 1.1.1.3), encoded by thrA [WP_071122265_1].
- L-Aspartate 4-semialdehyde + Pyruvate -> 2,3-Dihydrodipicolinate + H+ + 2 H2O in the cytosol. Dihydrodipicolinate synthase, encoded by dapA [WP_071123475_1].
- 2,3-Dihydrodipicolinate + H+ + NADPH -> NADP+ + 2,3,4,5-Tetrahydrodipicolinate in the cytosol. Dihydrodipicolinate reductase (NADPH) (EC 1.3.1.26), encoded by dapB [WP_071121854_1].
- H2O + Succinyl-CoA + 2,3,4,5-Tetrahydrodipicolinate -> CoA + N-Succinyl-2-L-amino-6-oxoheptanedioate in the cytosol. Tetrahydrodipicolinate succinylase (EC 2.3.1.117), no gene assigned.
- 2-Oxoglutarate + N-Succinyl-LL-2,6-diaminoheptanedioate <-> L-Glutamate + N-Succinyl-2-L-amino-6-oxoheptanedioate in the cytosol. Succinyldiaminopimelate transaminase (EC 2.6.1.17), encoded by BQ5453_RS04030 [WP_071122251_1].
- H2O + N-Succinyl-LL-2,6-diaminoheptanedioate -> LL-2,6-Diaminoheptanedioate + Succinate in the cytosol. Succinyl-diaminopimelate desuccinylase (EC 3.5.1.18), encoded by BQ5453_RS00595 [WP_071121698_1].
- LL-2,6-Diaminoheptanedioate <-> Meso-2,6-Diaminoheptanedioate in the cytosol. Diaminopimelate epimerase (EC 5.1.1.7), encoded by dapF [WP_071123097_1].
- Meso-2,6-Diaminoheptanedioate + H+ -> CO2 + L-Lysine in the cytosol. Diaminopimelate decarboxylase (EC 4.1.1.20), encoded by lysA [WP_071123312_1].

Subsystem: Threonine and Lysine Metabolism